One subsystem of EMBL GEMs Carnobacterium inhibens subsp gilichinskyi WN1359, a genome-scale metabolic model of Carnobacterium inhibens subsp gilichinskyi WN1359: 3 reactions and 4 genes.
The model file names no subsystems; reactions are grouped by the subsystem or pathway that their identifiers have in BiGG, VMH, KEGG or MetaCyc, so a group may be only a fragment of its pathway.

- L-Alanine + H2O + Nicotinamide adenine dinucleotide -> H+ + Nicotinamide adenine dinucleotide - reduced + Ammonium + Pyruvate in the cytosol. L-alanine dehydrogenase (EC 1.4.1.1), encoded by WP_023176903.1 or WP_023179355.1.
- Glyceraldehyde 3-phosphate + L-Glutamine + Alpha-D-Ribose 5-phosphate -> L-Glutamate + H+ + 3 H2O + Phosphate + Pyridoxal 5'-phosphate in the cytosol. Pyridoxal-5-phosphate synthase, no gene assigned.
- N2-Acetyl-L-ornithine + L-Glutamate <-> N-Acetyl-L-glutamate + Ornithine in the cytosol. Ornithine transacetylase (EC 2.3.1.35), encoded by WP_023176730.1 or WP_023176887.1.

Subsystem: Amino Acid Metabolism